Hyaluronan biosynthesis in Alligator sinensis

Class: Glycan biosynthesis. Proteins placed by automatic annotation (unreviewed entries).

Member: hyaluronan synthase (EC 2.4.1.212). Genes: HAS2 (A0A1U7S770)
  [hyaluronan](n) + UDP-N-acetyl-alpha-D-glucosamine = N-acetyl-beta-D-glucosaminyl-(1->4)-[hyaluronan](n) + UDP + H(+) [RHEA:20465]
  N-acetyl-beta-D-glucosaminyl-(1->4)-[hyaluronan](n) + UDP-alpha-D-glucuronate = [hyaluronan](n+1) + UDP + H(+) [RHEA:12528]
